PHAs Metabolism in Acetobacter senegalensis 108B
Subsystem of EMBL GEMs Acetobacter senegalensis 108B, a genome-scale metabolic model of Acetobacter senegalensis 108B. It holds 10 reactions and 1 gene.
The model file names no subsystems; reactions are grouped by the subsystem or pathway that their identifiers have in BiGG, VMH, KEGG or MetaCyc, so a group may be only a fragment of its pathway.

1. 3 Hydroxyacyl ACPCoA Transacylase
   (R)-3-Hydroxydecanoyl-[acyl-carrier protein] + Coenzyme A ⇌ Acyl carrier protein + (R)-Hydroxydecanoyl-CoA  (cytosol)

2. 3 Hydroxyacyl ACPCoA Transacylase
   (R)-3-Hydroxydodecanoyl-[acyl-carrier protein] + Coenzyme A ⇌ Acyl carrier protein + (R)-3-Hydroxydodecanoyl-CoA  (cytosol)

3. 3 Hydroxyacyl ACPCoA Transacylase
   (R)-3-Hydroxytetradecanoyl-[acyl-carrier protein] + Coenzyme A ⇌ Acyl carrier protein + (R)-3-hydroxytetradecanoyl-coa  (cytosol)

4. 3 Hydroxyacyl ACPCoA Transacylase
   (R)-3-Hydroxyhexanoyl-[acyl-carrier protein] + Coenzyme A ⇌ Acyl carrier protein + (R)-Hydroxyhexanoyl-CoA  (cytosol)

5. 3 Hydroxyacyl ACPCoA Transacylase
   (R)-3-Hydroxyoctanoyl-[acyl-carrier protein] + Coenzyme A ⇌ Acyl carrier protein + (R)-Hydroxyoctanoyl-CoA  (cytosol)

6. 3R  3 Hydroxyacyl CoANADP oxidoreductase, EC 1.1.1.36
   3-Oxooctanoyl-CoA + H+ + Nicotinamide adenine dinucleotide phosphate - reduced ⇌ Nicotinamide adenine dinucleotide phosphate + (R)-Hydroxyoctanoyl-CoA  (cytosol)
   Genes: fabG [WP_058988941_1]

7. 3R  3 Hydroxyacyl CoANADP oxidoreductase, EC 1.1.1.36
   3-Oxohexanoyl-CoA + H+ + Nicotinamide adenine dinucleotide phosphate - reduced ⇌ Nicotinamide adenine dinucleotide phosphate + (R)-Hydroxyhexanoyl-CoA  (cytosol)
   Genes: fabG [WP_058988941_1]

8. 3R  3 Hydroxyacyl CoANADP oxidoreductase, EC 1.1.1.36
   3-Oxotetradecanoyl-CoA + H+ + Nicotinamide adenine dinucleotide phosphate - reduced ⇌ Nicotinamide adenine dinucleotide phosphate + (R)-3-hydroxytetradecanoyl-coa  (cytosol)
   Genes: fabG [WP_058988941_1]

9. R  Hydroxyacyl CoANADP oxidoreductase
   3-Oxododecanoyl-CoA + H+ + Nicotinamide adenine dinucleotide phosphate - reduced ⇌ Nicotinamide adenine dinucleotide phosphate + (R)-3-Hydroxydodecanoyl-CoA  (cytosol)
   Genes: fabG [WP_058988941_1]

10. 3R  3 Hydroxyacyl CoANADP oxidoreductase, EC 1.1.1.36
   3-Oxodecanoyl-CoA + H+ + Nicotinamide adenine dinucleotide phosphate - reduced ⇌ Nicotinamide adenine dinucleotide phosphate + (R)-Hydroxydecanoyl-CoA  (cytosol)
   Genes: fabG [WP_058988941_1]